Organism: Nymphaea colorata

Inferred computationally, by protein orthology, from the curated rice pathway; names of forms and residue numbers follow that pathway's proteins.

Steps:

Step 1. Lysine decarboxylase
Equation: L-Lys → CO2 + cadaverine
Compartment: cytosol
Enzyme or catalyst: Homologues of adenosinemethionine decarboxylase (LOC_Os04g42090), lysine decarboxylase activity (EC 4.1.1.18)
Where:
  L-Lys = L-lysinium(1+)
  Homologues of adenosinemethionine decarboxylase (LOC_Os04g42090) = any of NC3G0225490, NC1G0105380

Members (2): NC1G0105380, NC3G0225490

These steps make up the pathway: Lysine degradation I
Plant Reactome R-NCO-1119446; GO: L-lysine catabolic process (GO:0019477)

Parent pathway: Amino acid catabolism